A KEGG organism pathway
Organism: Marinobacter salinisoli (Prokaryotes > Bacteria > other Gammaproteobacteria > Marinobacter)
Projected from a reference pathway through KEGG orthologs, so not all of it need apply to this organism.

Reaction sequence 1
Step 1: Tetrahydrofolate <=> 5,10-Methylenetetrahydrofolate. 5,10-Methylenetetrahydrofolate + Glycine + H2O <=> Tetrahydrofolate + L-Serine (R00945, EC 2.1.2.1). Catalysed by glycine hydroxymethyltransferase: LPB19_06845.
Step 2: 5,10-Methylenetetrahydrofolate <=> 5,10-Methenyltetrahydrofolate. 5,10-Methylenetetrahydrofolate + NADP+ <=> 5,10-Methenyltetrahydrofolate + NADPH (R01220, EC 1.5.1.5). Catalysed by methylenetetrahydrofolate dehydrogenase (NADP+) / methenyltetrahydrofolate cyclohydrolase: folD (LPB19_09880).
Step 3: 5,10-Methenyltetrahydrofolate <=> 10-Formyltetrahydrofolate. 5,10-Methenyltetrahydrofolate + H2O <=> 10-Formyltetrahydrofolate + H+ (R01655, EC 3.5.4.9). Catalysed by methylenetetrahydrofolate dehydrogenase (NADP+) / methenyltetrahydrofolate cyclohydrolase: folD.
Step 4: 10-Formyltetrahydrofolate <=> Tetrahydrofolate. Tetrahydrofolate + Formate + ATP <=> ADP + Orthophosphate + 10-Formyltetrahydrofolate (R00943, EC 6.3.4.3). Catalysed by formate--tetrahydrofolate ligase: LPB19_04065.

Further reactions
* 5-Methyltetrahydrofolate <=> Tetrahydrofolate. 5-Methyltetrahydrofolate + L-Homocysteine <=> Tetrahydrofolate + L-Methionine (R00946, EC 2.1.1.13). Catalysed by 5-methyltetrahydrofolate--homocysteine methyltransferase: metH (LPB19_11300).
* 5,10-Methylenetetrahydrofolate <=> Dihydrofolate. dUMP + 5,10-Methylenetetrahydrofolate <=> Dihydrofolate + dTMP (R02101, EC 2.1.1.45). Catalysed by thymidylate synthase: LPB19_07340.
* Dihydrofolate <=> Tetrahydrofolate. Tetrahydrofolate + NAD+ <=> Dihydrofolate + NADH + H+ (R00936, EC 1.5.1.3). Catalysed by dihydrofolate reductase: LPB19_07345.
* Dihydrofolate <=> Tetrahydrofolate. Tetrahydrofolate + NADP+ <=> Dihydrofolate + NADPH + H+ (R00939, EC 1.5.1.3). Catalysed by dihydrofolate reductase: LPB19_07345.
* 5,10-Methylenetetrahydrofolate => 5-Methyltetrahydrofolate. 5-Methyltetrahydrofolate + NAD+ <=> 5,10-Methylenetetrahydrofolate + NADH + H+ (R07168, EC 1.5.1.54). Catalysed by methylenetetrahydrofolate reductase (NADH): metF (LPB19_00200).
* Folinic acid => 5,10-Methenyltetrahydrofolate. ATP + Folinic acid + H+ <=> ADP + Orthophosphate + 5,10-Methenyltetrahydrofolate (R02301, EC 6.3.3.2). Catalysed by 5-formyltetrahydrofolate cyclo-ligase: LPB19_01665.
* 5,10-Methenyltetrahydrofolate => Tetrahydrofolate. 5'-Phosphoribosylglycinamide + 5,10-Methenyltetrahydrofolate + H2O <=> 5'-Phosphoribosyl-N-formylglycinamide + Tetrahydrofolate (R04326, EC 2.1.2.2). Catalysed by phosphoribosylglycinamide formyltransferase 1: purN (LPB19_13680).
* 10-Formyltetrahydrofolate => Tetrahydrofolate. 10-Formyltetrahydrofolate + H2O <=> Formate + Tetrahydrofolate (R00944, EC 3.5.1.10). Catalysed by formyltetrahydrofolate deformylase: purU (LPB19_13370).
* 10-Formyltetrahydrofolate => Tetrahydrofolate. L-Methionyl-tRNA + 10-Formyltetrahydrofolate <=> Tetrahydrofolate + N-Formylmethionyl-tRNA (R03940, EC 2.1.2.9). Catalysed by methionyl-tRNA formyltransferase: fmt (LPB19_04000).
* 10-Formyltetrahydrofolate <=> Tetrahydrofolate. 10-Formyltetrahydrofolate + 5'-Phosphoribosylglycinamide <=> Tetrahydrofolate + 5'-Phosphoribosyl-N-formylglycinamide (R04325, EC 2.1.2.2). Catalysed by phosphoribosylglycinamide formyltransferase 1: purN.
* Folate => Tetrahydrofolate. Tetrahydrofolate + 2 NAD+ <=> Folate + 2 NADH + 2 H+ (R00937, EC 1.5.1.3). Catalysed by dihydrofolate reductase: LPB19_07345.
* Folate => Tetrahydrofolate. Tetrahydrofolate + 2 NADP+ <=> Folate + 2 NADPH + 2 H+ (R00940, EC 1.5.1.3). Catalysed by dihydrofolate reductase: LPB19_07345.
* Folate <=> Dihydrofolate. Dihydrofolate + NAD+ <=> Folate + NADH + H+ (R02235, EC 1.5.1.3). Catalysed by dihydrofolate reductase: LPB19_07345.
* Folate <=> Dihydrofolate. Dihydrofolate + NADP+ <=> Folate + NADPH + H+ (R02236, EC 1.5.1.3). Catalysed by dihydrofolate reductase: LPB19_07345.

This pathway is One carbon pool by folate - Marinobacter salinisoli.
KEGG pathway msan00670
Class: Metabolism > Metabolism of cofactors and vitamins

Modules complete in this genome
* C1-unit interconversion, prokaryotes (M00140)
* Betaine biosynthesis, choline => betaine (M00555)
